# Protein homeostasis > protein quality control > smallHsp holdase chaperone activities > class-PX protein

Organism: Punica granatum
Source: MapMan bin assignment (PLAZA 5.0)

Genes assigned to this bin (1):
- PGR004G1149

Identifier: 19.1.8.10
Parent bin: Protein homeostasis > protein quality control > smallHsp holdase chaperone activities
